Cofactor biosyntheses

Organism: Brassica oleracea
Source: Plant Reactome R-BOL-2867929

Inferred computationally, by protein orthology, from the curated rice pathway; names of forms and residue numbers follow that pathway's proteins.

Parent pathway: Metabolism and regulation
Child pathways:
- Ascorbate biosynthesis
- Biotin biosynthesis II
- Chlorophyll a biosynthesis I
- Chlorophyll a biosynthesis II
- Chlorophyll cycle
- Flavin biosynthesis
- Folate polyglutamylation I
- Folate polyglutamylation II
- Gamma-glutamyl cycle
- Glutathione biosynthesis
- Glutathione redox reactions I
- Glutathione redox reactions II
- Methylerythritol phosphate pathway
- NAD biosynthesis I (from aspartate)
- Pantothenate and coenzyme A biosynthesis III
- Pantothenate biosynthesis I
- Pantothenate biosynthesis II
- Pantothenate biosynthesis III
- Phylloquinone biosynthesis
- Pyridoxal 5'-phosphate biosynthesis
- Pyridoxal 5'-phosphate salvage pathway
- Pyridoxamine anabolism
- Tetrahydrofolate biosynthesis I
- Tetrahydrofolate biosynthesis II
- Tetrapyrrole biosynthesis I
- Thiamine biosynthesis
- Vitamin E biosynthesis

Members (sub-pathways included) (148): Bo00891s060, Bo01827s010, Bo1g024190, Bo2g050970, Bo3g107490, Bo4g027450, Bo5g103600, Bo5g103610, Bo6g122180, Bo8g056930, Bo8g076960, Bo8g118360, Bo9g171330, LOC106292563, LOC106293138, LOC106293897, LOC106294284, LOC106294563, LOC106294859, LOC106294986, LOC106295544, LOC106296034, LOC106296266, LOC106296786, LOC106296854, LOC106299248, LOC106299942, LOC106300020, LOC106300060, LOC106300254, LOC106300824, LOC106300979, LOC106301138, LOC106301233, LOC106301286, LOC106301498, LOC106301665, LOC106301997, LOC106303708, LOC106304899, LOC106305564, LOC106305628, LOC106305904, LOC106305965, LOC106306799, LOC106307196, LOC106307449, LOC106307576, LOC106307675, LOC106308824, LOC106309119, LOC106310776, LOC106310978, LOC106311411, LOC106311899, LOC106312120, LOC106312284, LOC106312288, LOC106312395, LOC106312998, LOC106313246, LOC106313349, LOC106313514, LOC106313645, LOC106313733, LOC106313985, LOC106314501, LOC106314681, LOC106314817, LOC106315573, LOC106315633, LOC106315698, LOC106318182, LOC106318473, LOC106318647, LOC106318656, LOC106318931, LOC106318945, LOC106319023, LOC106319151, LOC106319154, LOC106319219, LOC106319268, LOC106320405, LOC106320480, LOC106321335, LOC106321579, LOC106322162, LOC106322450, LOC106322505, LOC106322572, LOC106322610, LOC106324790, LOC106324865, LOC106324888, LOC106327048, LOC106327230, LOC106327327, LOC106327384, LOC106327710, LOC106327858, LOC106328179, LOC106328802, LOC106328836, LOC106328867, LOC106329014, LOC106329252, LOC106329435, LOC106331281, LOC106331884, LOC106332232, LOC106332469, LOC106332503, LOC106334422, LOC106334634, LOC106334764, LOC106335496, LOC106335609, LOC106335618, LOC106335860, LOC106335907, LOC106335952, LOC106336031, LOC106336117, LOC106336155, LOC106336333, LOC106336470, LOC106337155, LOC106337220, LOC106337315, LOC106337335, LOC106337418, LOC106339331, LOC106339334, LOC106339344, LOC106340208, LOC106340301, LOC106341091, LOC106341173, LOC106341871, LOC106342006, LOC106342652, LOC106342798, LOC106342989, LOC106343005, LOC106343290, LOC106343841, LOC106344307